1870987.3 (emmamglass/ProbioticsAndWomensHealth): Fructose and mannose metabolism
Organism: Collinsella vaginalis
16 reactions and 40 genes.
The model file names no subsystems; reactions are grouped by the subsystem or pathway that their identifiers have in BiGG, VMH, KEGG or MetaCyc, so a group may be only a fragment of its pathway.
Identifiers like srat:FY406_01160 are KEGG genes, often of other species, which seem to stand in for this genome's matching genes.

- alpha-L-Rhamnose ⇌ L-Rhamnulose in the cytosol. L-Rhamnose ketol-isomerase (EC 5.3.1.14), encoded by srat:FY406_01160.
- Levan + H2O ⇌ D-Fructose in the cytosol. beta-D-Fructan fructohydrolase (EC 3.2.1.80), encoded by fro:AALO17_21710 or lca:LSEI_0564.
- D-Fructose + Protein N-pros-phosphohistidine ⇌ D-fructose-1-phosphate + Protein histidine in the cytosol. Protein-N(pai)-phosphohistidine:sugar N(pai)-phosphotransferase (EC 2.7.1.69), encoded by fro:AALO17_24240 or law:LACWKB8_1363 or caer:CSV91_02560 or emu:EMQU_1527 or csh:Closa_1234 or erm:EYR00_06305 or efl:EF62_2587 or lacy:A4V08_13010 or csh:Closa_1230.
- D-fructose-1-phosphate ⇌ D-Glyceraldehyde + Glycerone-phosphate in the cytosol. D-Fructose 1-phosphate D-glyceraldehyde-3-phosphate-lyase (EC 4.1.2.13), encoded by lacy:A4V08_13005 or caer:CSV91_00720 or pcat:Pcatena_02040.
- L-Fuculose1-phosphate ⇌ L-Lactaldehyde + Glycerone-phosphate in the cytosol. L-Fuculose-1-Phosphate Lactaldehyde-Lyase (EC 4.1.2.17), encoded by arf:AR1Y2_3279.
- beta-D-Mannose + Protein N-pros-phosphohistidine ⇌ D-mannose-6-phosphate + Protein histidine in the cytosol. Protein-N(pai)-phosphohistidine:sugar N(pai)-phosphotransferase (EC 2.7.1.69), encoded by thl:TEH_20750 or lca:LSEI_2776 or lzh:D1B17_12095 or lpq:AF91_15385 or egv:EGCR1_15370 or pcat:Pcatena_12930 or pcat:Pcatena_12920 or bcl:ABC4073 or pcat:Pcatena_12910.
- D-mannose-6-phosphate ⇌ 6-O-phosphonato-beta-D-fructofuranose in the cytosol. D-mannose-6-phosphate aldose-ketose-isomerase (EC 5.3.1.8), encoded by caer:CSV91_06465.
- PPi + 6-O-phosphonato-beta-D-fructofuranose ⇌ Phosphate + H+ + 1,6-di-O-phosphonato-beta-D-fructofuranose in the cytosol. Diphosphate:Beta-D-Fructose-6-Phosphate 1-Phosphotransferase (EC 2.7.1.90), encoded by cct:CC1_13210 or caer:CSV91_05915.
- ATP + D-Fructose ⇌ ADP + H+ + 6-O-phosphonato-beta-D-fructofuranose in the cytosol. ATP:D-fructose 6-phosphotransferase (EC 2.7.1.1, 2.7.1.4), encoded by caer:CSV91_03945.
- D-Mannitol + Protein N-pros-phosphohistidine ⇌ 1-O-phosphonato-D-mannitol + Protein histidine in the cytosol. Protein-N(pai)-phosphohistidine:sugar N(pai)-phosphotransferase (EC 2.7.1.69), encoded by dat:HRM2_08670.
- Sorbitol + NAD ⇌ NADH + H+ + D-Fructose in the cytosol. D-Glucitol:NAD+ 2-oxidoreductase (EC 1.1.1.124, 1.1.1.138, 1.1.1.14), encoded by arf:AR1Y2_3278.
- D-Mannose1-phosphate + GTP → PPi + GDP-mannose in the cytosol. Mannose-1-Phosphate Guanylyltransferase (EC 2.7.7.13), encoded by ful:C4N20_04100 or cgo:Corgl_1195.
- GDP-mannose → GDP-4-dehydro-D-rhamnose + H2O in the cytosol. GDP-D-mannose 4,6-dehydratase (EC 4.2.1.47), encoded by pfac:PFJ30894_01736 or hty:BN2458_PEG0800.
- GDP-D-rhamnose + NADP ⇌ NADPH + H+ + GDP-4-dehydro-D-rhamnose in the cytosol. GDP-6-deoxy-D-mannose:NADP+ 4-oxidoreductase (EC 1.1.1.187, 1.1.1.281), encoded by rch:RUM_03120.
- GDP-D-rhamnose + NAD ⇌ NADH + H+ + GDP-4-dehydro-D-rhamnose in the cytosol. GDP-6-deoxy-D-mannose:NAD+ 4-oxidoreductase (EC 1.1.1.187, 1.1.1.281), encoded by rch:RUM_03120.
- D-Allose 6-phosphate ⇌ Allulose 6-phosphate in the cytosol. D-Allose-6-Phosphate Aldose-Ketose-Isomerase (EC 5.3.1.-), encoded by sde:Sde_0612 or xsa:SB85_13040 or caer:CSV91_01710 or cgo:Corgl_0181.